# Integrated stress response (ISR) signaling pathway - Mediterraneibacter gnavus
KEGG pathway rgn04156
Organism: Mediterraneibacter gnavus (Prokaryotes > Bacteria > Clostridia > Mediterraneibacter)
Derived from the reference map by orthology, which does not show that the pathway is active here.
Class: Cellular Processes > Cell growth and death

Genes:
  RGna_07445: molecular chaperone HtpG [K04079]
  RGna_01065: tRNA-Met [K14230]
  RGna_01085: tRNA-Met [K14230]
  RGna_11675: tRNA-Met [K14230]
  RGna_14340: tRNA-Met [K14230]
  RGna_15665: tRNA-Met [K14230]
  RGna_00770: molecular chaperone DnaK [K04043]
  groL (RGna_15940): chaperonin GroEL [K04077; EC 5.6.1.7]
